Valine degradation

Organism: Jatropha curcas
Source: Plant Reactome R-JCU-1119479; GO: L-valine catabolic process (GO:0006574)

Inferred computationally, by protein orthology, from the curated rice pathway; names of forms and residue numbers follow that pathway's proteins.

Parent pathway: Amino acid catabolism

Steps in order:

Step 1: Conversion of 3-hydroxy-isobutyryl-CoA to 3-hydroxy-isobutyrate
H2O + 3-hydroxy-isobutyryl-CoA -> 3-hydroxy-isobutyrate + CoA-SH
Takes place in: mitochondrial matrix
Catalyst: Homologues of Hydroxyisobutyryl-CoA hydrolase, 3-hydroxyisobutyryl-CoA hydrolase activity (EC 3.1.2.4)
Where:
  3-hydroxy-isobutyryl-CoA = 3-hydroxy-2-methylpropanoyl-CoA
  3-hydroxy-isobutyrate = 3-hydroxyisobutyric acid
  CoA-SH = coenzyme A(4-)
  Homologues of Hydroxyisobutyryl-CoA hydrolase = any of JcCB0096811.10, JcCA0151911.10, JcCA0314671.10, JcCB0069051.20, JcCA0068901.10, JcCB0905621.10, JcCB0123971.10
Leads to: step 2

Step 2: Conversion of 3-hydroxy-isobutyrate to methylmalonate-semialdehyde
3-hydroxy-isobutyrate + NAD+ -> NADH + methylmalonate-semialdehyde
Takes place in: mitochondrial matrix
Catalyst: JcCA0133521.10 [mitochondrial inner membrane], 3-hydroxyisobutyrate dehydrogenase activity (EC 1.1.1.31)
Where:
  methylmalonate-semialdehyde = (S)-methylmalonate semialdehyde

Step 3: Conversion of L-Val to KIV
2OG + L-Val -> KIV + L-Glu
Takes place in: mitochondrial matrix
Catalyst: Homologues of Branched-chain amino acid aminotransferase, branched-chain-amino-acid:2-oxoglutarate transaminase activity (EC 2.6.1.42)
Where:
  2OG = 2-oxoglutarate(2-)
  L-Val = L-valine zwitterion
  KIV = 3-methyl-2-oxobutanoate
  L-Glu = L-glutamate(1-)
  Homologues of Branched-chain amino acid aminotransferase = any of JcCB0236511.10, JcCB0056041.10
Leads to: step 4

Step 4: Conversion of KIV to ISB-CoA
CoA-SH + KIV + NAD+ -> CO2 + ISB-CoA + NADH
Takes place in: mitochondrial matrix
Catalyst: 2-oxoisovalerate dehydrogenase, obsolete branched-chain alpha-keto acid dehydrogenase activity (EC 1.2.1.25)
Where:
  ISB-CoA = isobutyryl-CoA(4-)
  2-oxoisovalerate dehydrogenase = complex of JcCB0026001.10, Ghost homologue of Branched-chain alpha-keto acid decarboxylase E1 beta subunit

Members (11): JcCA0068901.10, JcCA0133521.10, JcCA0151911.10, JcCA0314671.10, JcCB0026001.10, JcCB0056041.10, JcCB0069051.20, JcCB0096811.10, JcCB0123971.10, JcCB0236511.10, JcCB0905621.10